# Streptomycin biosynthesis - Methanotorris igneus
KEGG pathway mig00521
Organism: Methanotorris igneus (Prokaryotes > Archaea > Methanobacteriota > Methanotorris)
The steps and any description are KEGG's general ones. This genome's genes are matched to them by orthology.
Class: Metabolism > Biosynthesis of other secondary metabolites

Streptomycin is an aminocyclitol-aminoglycoside antibiotic produced by Streptomyces griseus. Streptomycin consists of aminocyclitol (streptidine), 6-deoxyhexose (streptose), and N-methyl-L-glucosamine moieties, which are formed by independent biosynthetic pathways. All of the moieties are derived from D-glucose. The streptidine moiety is synthesized via myo-inositol, which is then oxidized at C-1 and transaminated to give scyllo-inosamine. After phosphorylation, the compound is transamidinated by arginine. The same procedure is repeated at the C-3 position. The streptose moiety is made from D-glucose via a dTDP-glucose pathway. The exact biosynthetic route for the N-methyl-L-glucosamine moiety is unknown, though the biosynthetic gene cluster have been proposed.

dTDP-L-Rha biosynthesis, Glc-1P => dTDP-L-Rha (module M00793, complete in this genome):
Step 1: D-Glucose 1-phosphate => dTDP-glucose. dTTP + D-Glucose 1-phosphate <=> Diphosphate + dTDP-glucose (R02328, EC 2.7.7.24). Catalysed by glucose-1-phosphate thymidylyltransferase: Metig_0176; UDP-N-acetylglucosamine diphosphorylase / glucose-1-phosphate thymidylyltransferase / UDP-N-acetylgalactosamine diphosphorylase / glucosamine-1-phosphate N-acetyltransferase / galactosamine-1-phosphate N-acetyltransferase: Metig_0354.
Step 2: dTDP-glucose => dTDP-4-oxo-6-deoxy-D-glucose. dTDP-glucose <=> dTDP-4-oxo-6-deoxy-D-glucose + H2O (R06513, EC 4.2.1.46). Catalysed by dTDP-glucose 4,6-dehydratase: Metig_0177.
Step 3: dTDP-4-oxo-6-deoxy-D-glucose <=> dTDP-4-dehydro-beta-L-rhamnose (R06514, EC 5.1.3.13). Catalysed by dTDP-4-dehydrorhamnose 3,5-epimerase: Metig_0179.
Step 4: dTDP-4-dehydro-beta-L-rhamnose => dTDP-L-rhamnose. dTDP-L-rhamnose + NADP+ <=> dTDP-4-dehydro-beta-L-rhamnose + NADPH + H+ (R02777, EC 1.1.1.133). Catalysed by dTDP-4-dehydrorhamnose reductase: Metig_0178.

Further reactions:
  D-Glucose 6-phosphate <=> 1D-myo-Inositol 3-phosphate (R07324, EC 5.5.1.4). Catalysed by myo-inositol-1-phosphate synthase: Metig_1669.
  1D-myo-Inositol 3-phosphate => myo-Inositol. 1D-myo-Inositol 3-phosphate + H2O <=> myo-Inositol + Orthophosphate (R01187, EC 3.1.3.25). Catalysed by myo-inositol-1(or 4)-monophosphatase: Metig_0066.

Compounds on the reference map, across all species:
D-Glucose; D-Glucose 6-phosphate; D-Glucose 1-phosphate; myo-Inositol; Streptomycin; dTDP-4-dehydro-beta-L-rhamnose; 2,4,6/3,5-Pentahydroxycyclohexanone; dTDP-glucose; Streptidine 6-phosphate; Streptomycin 6-phosphate; 1-Amino-1-deoxy-scyllo-inositol; Dihydrostreptomycin 6-phosphate; 1-Amino-1-deoxy-scyllo-inositol 4-phosphate; 1-Guanidino-1-deoxy-scyllo-inositol 4-phosphate; 1D-1-Guanidino-3-amino-1,3-dideoxy-scyllo-inositol; dTDP-L-rhamnose; dTDP-L-dihydrostreptose; 1D-myo-Inositol 3-phosphate; 1-Guanidino-1-deoxy-scyllo-inositol; 1D-1-Guanidino-1-deoxy-3-dehydro-scyllo-inositol; O-(1->4)-alpha-L-Dihydrostreptosyl-streptidine 6-phosphate; NDP-N-methyl-L-glucosamine; N1-Amidinostreptamine 6-phosphate; dTDP-4-oxo-6-deoxy-D-glucose

Modules complete in this genome:
  dTDP-L-Rha biosynthesis, Glc-1P => dTDP-L-Rha (M00793)

Related pathways:
  Polyketide sugar unit biosynthesis
